Organism: Streptococcus equinus ATCC 700338. Proteins placed by automatic annotation (unreviewed entries).

Sub-pathway: L-valine from pyruvate
Step 1 of 4: acetolactate synthase (EC 2.2.1.6). Genes: ilvB (HMPREF9319_0234, E0PBL1), ilvN (HMPREF9319_0235, E0PBL2)
  2 pyruvate + H(+) = (2S)-2-acetolactate + CO2 [RHEA:25249]
Step 2 of 4: ketol-acid reductoisomerase (NADP(+)) (EC 1.1.1.86); ketol-acid reductoisomerase [NAD(P)(+)] (EC 1.1.1.383). Genes: ilvC (HMPREF9319_0236, E0PBL3)
  (2R)-2,3-dihydroxy-3-methylbutanoate + NADP(+) = (2S)-2-acetolactate + NADPH + H(+) [RHEA:22068]
  (2R,3R)-2,3-dihydroxy-3-methylpentanoate + NADP(+) = (S)-2-ethyl-2-hydroxy-3-oxobutanoate + NADPH + H(+) [RHEA:13493]
Step 3 of 4: dihydroxy-acid dehydratase (EC 4.2.1.9). Genes: ilvD (HMPREF9319_0233, E0PBL0)
  (2R)-2,3-dihydroxy-3-methylbutanoate = 3-methyl-2-oxobutanoate + H2O [RHEA:24809]
  (2R,3R)-2,3-dihydroxy-3-methylpentanoate = (S)-3-methyl-2-oxopentanoate + H2O [RHEA:27694]
Step 4 of 4: branched-chain-amino-acid transaminase (EC 2.6.1.42). Genes: ilvE (HMPREF9319_0840, E0PDB7)
  L-isoleucine + 2-oxoglutarate = (S)-3-methyl-2-oxopentanoate + L-glutamate [RHEA:24801]
  L-valine + 2-oxoglutarate = 3-methyl-2-oxobutanoate + L-glutamate [RHEA:24813]
  L-leucine + 2-oxoglutarate = 4-methyl-2-oxopentanoate + L-glutamate [RHEA:18321]

Pathway: L-valine biosynthesis (amino-acid biosynthesis) in Streptococcus equinus ATCC 700338.
